Phosphatidylglycerol biosynthesis in Paraburkholderia franconis

Class: Phospholipid metabolism. Proteins placed by automatic annotation (unreviewed entries).

Sub-pathway: phosphatidylglycerol from CDP-diacylglycerol
Step 2 of 2: phosphatidylglycerophosphatase (EC 3.1.3.27). Genes: GCT13_03015 (A0A7X1TE28)
  a 1,2-diacyl-sn-glycero-3-phospho-(1'-sn-glycero-3'-phosphate) + H2O = a 1,2-diacyl-sn-glycero-3-phospho-(1'-sn-glycerol) + phosphate [RHEA:33751]
